# Glycolysis / Gluconeogenesis - Solibacillus silvestris StLB046
KEGG pathway siv00010
Organism: Solibacillus silvestris StLB046 (Prokaryotes > Bacteria > Bacilli > Solibacillus)
Derived from the reference map by orthology, which does not show that the pathway is active here.
Class: Metabolism > Carbohydrate metabolism

Glycolysis is the process of converting glucose into pyruvate and generating small amounts of ATP (energy) and NADH (reducing power). It is a central pathway that produces important precursor metabolites: six-carbon compounds of glucose-6P and fructose-6P and three-carbon compounds of glycerone-P, glyceraldehyde-3P, glycerate-3P, phosphoenolpyruvate, and pyruvate. Acetyl-CoA, another important precursor metabolite, is produced by oxidative decarboxylation of pyruvate. When the enzyme genes of this pathway are examined in completely sequenced genomes, the reaction steps of three-carbon compounds from glycerone-P to pyruvate form a conserved core module, which is found in almost all organisms and which sometimes contains operon structures in bacterial genomes. Gluconeogenesis is a synthesis pathway of glucose from noncarbohydrate precursors. It is essentially a reversal of glycolysis with minor variations of alternative paths.

Gluconeogenesis, oxaloacetate => fructose-6P (module M00003, complete in this genome)
Step 1: Oxaloacetate => Phosphoenolpyruvate. ATP + Oxaloacetate <=> ADP + Phosphoenolpyruvate + CO2 (R00341, EC 4.1.1.49). Catalysed by phosphoenolpyruvate carboxykinase (ATP): SSIL_1106.
Step 2: Phosphoenolpyruvate <=> 2-Phospho-D-glycerate. 2-Phospho-D-glycerate <=> Phosphoenolpyruvate + H2O (R00658, EC 4.2.1.11). Catalysed by enolase 1/2/3: SSIL_0777.
Step 3: 2-Phospho-D-glycerate <=> 3-Phospho-D-glycerate (R01518, EC 5.4.2.11, 5.4.2.12). Catalysed by 2,3-bisphosphoglycerate-dependent phosphoglycerate mutase: SSIL_2457; 2,3-bisphosphoglycerate-independent phosphoglycerate mutase: SSIL_0776.
Step 4: 3-Phospho-D-glycerate <=> 3-Phospho-D-glyceroyl phosphate. ATP + 3-Phospho-D-glycerate <=> ADP + 3-Phospho-D-glyceroyl phosphate (R01512, EC 2.7.2.3). Catalysed by phosphoglycerate kinase: pgk (SSIL_0774).
Step 5: 3-Phospho-D-glyceroyl phosphate <=> D-Glyceraldehyde 3-phosphate. D-Glyceraldehyde 3-phosphate + Orthophosphate + NAD+ <=> 3-Phospho-D-glyceroyl phosphate + NADH + H+ (R01061, EC 1.2.1.12, 1.2.1.59). Catalysed by glyceraldehyde 3-phosphate dehydrogenase (phosphorylating): SSIL_0773; glyceraldehyde-3-phosphate dehydrogenase (NAD(P)+) (phosphorylating): SSIL_1201. Alternatively: D-Glyceraldehyde 3-phosphate + Orthophosphate + NADP+ <=> 3-Phospho-D-glyceroyl phosphate + NADPH + H+ (R01063, EC 1.2.1.59). Catalysed by glyceraldehyde-3-phosphate dehydrogenase (NAD(P)+) (phosphorylating): SSIL_1201.
Step 6: D-Glyceraldehyde 3-phosphate <=> Glycerone phosphate (R01015, EC 5.3.1.1). Catalysed by triosephosphate isomerase (TIM): SSIL_0775.
Step 7: Glycerone phosphate + D-Glyceraldehyde 3-phosphate <=> D-Fructose 1,6-bisphosphate. D-Fructose 1,6-bisphosphate <=> Glycerone phosphate + D-Glyceraldehyde 3-phosphate (R01068, EC 4.1.2.13). Catalysed by fructose-bisphosphate aldolase, class II: SSIL_3397.
Step 8: D-Fructose 1,6-bisphosphate => D-Fructose 6-phosphate. D-Fructose 1,6-bisphosphate + H2O <=> D-Fructose 6-phosphate + Orthophosphate (R00762, EC 3.1.3.11). Catalysed by fructose-1,6-bisphosphatase II: glpX (SSIL_3394).

Pyruvate oxidation, pyruvate => acetyl-CoA (module M00307, complete in this genome)
Step 1: Pyruvate + Thiamin diphosphate => 2-(alpha-Hydroxyethyl)thiamine diphosphate. Pyruvate + Thiamin diphosphate <=> 2-(alpha-Hydroxyethyl)thiamine diphosphate + CO2 (R00014, EC 1.2.4.1). Catalysed by pyruvate dehydrogenase E1 component subunit alpha: SSIL_3154; pyruvate dehydrogenase E1 component subunit beta: SSIL_3153.
Step 2: 2-(alpha-Hydroxyethyl)thiamine diphosphate + Enzyme N6-(lipoyl)lysine <=> [Dihydrolipoyllysine-residue acetyltransferase] S-acetyldihydrolipoyllysine + Thiamin diphosphate (R03270, EC 1.2.4.1). Catalysed by pyruvate dehydrogenase E1 component subunit alpha: SSIL_3154; pyruvate dehydrogenase E1 component subunit beta: SSIL_3153.
Step 3: [Dihydrolipoyllysine-residue acetyltransferase] S-acetyldihydrolipoyllysine <=> Acetyl-CoA + Enzyme N6-(dihydrolipoyl)lysine. Acetyl-CoA + Enzyme N6-(dihydrolipoyl)lysine <=> CoA + [Dihydrolipoyllysine-residue acetyltransferase] S-acetyldihydrolipoyllysine (R02569, EC 2.3.1.12). Catalysed by pyruvate dehydrogenase E2 component (dihydrolipoyllysine-residue acetyltransferase): SSIL_3152.
  Alternative to steps 1-3: Pyruvate => Acetyl-CoA. Pyruvate + CoA + NAD+ <=> Acetyl-CoA + CO2 + NADH + H+ (R00209, EC 1.2.1.104). Catalysed by pyruvate dehydrogenase E1 component subunit alpha: SSIL_3154; pyruvate dehydrogenase E1 component subunit beta: SSIL_3153; dihydrolipoyl dehydrogenase: SSIL_1714, SSIL_2691, SSIL_3151; pyruvate dehydrogenase E2 component (dihydrolipoyllysine-residue acetyltransferase): SSIL_3152. Alternatively: 2 Reduced ferredoxin + Acetyl-CoA + CO2 + 2 H+ <=> 2 Oxidized ferredoxin + Pyruvate + CoA (R01196, EC 1.2.7.11). Catalysed by 2-oxoglutarate/2-oxoacid ferredoxin oxidoreductase subunit alpha: korA (SSIL_2911); 2-oxoglutarate/2-oxoacid ferredoxin oxidoreductase subunit beta: korB (SSIL_2910).
Step 4: Enzyme N6-(dihydrolipoyl)lysine <=> Enzyme N6-(lipoyl)lysine. Enzyme N6-(dihydrolipoyl)lysine + NAD+ <=> Enzyme N6-(lipoyl)lysine + NADH + H+ (R07618, EC 1.8.1.4). Catalysed by dihydrolipoyl dehydrogenase: SSIL_1714, SSIL_2691, SSIL_3151.

Glycolysis (Embden-Meyerhof pathway), glucose => pyruvate (module M00001, partly present)
Step 1: alpha-D-Glucose => alpha-D-Glucose 6-phosphate. ATP + alpha-D-Glucose <=> ADP + alpha-D-Glucose 6-phosphate (R01786, EC 2.7.1.2). Catalysed by glucokinase: SSIL_0517.
Step 2: alpha-D-Glucose 6-phosphate <=> D-Fructose 6-phosphate. Reaction R13199. No gene is listed for this step.
Step 3: D-Fructose 6-phosphate => D-Fructose 1,6-bisphosphate. ATP + D-Fructose 6-phosphate <=> ADP + D-Fructose 1,6-bisphosphate (R00756, EC 2.7.1.11). Catalysed by 6-phosphofructokinase 1: SSIL_1181.
Step 4: D-Fructose 1,6-bisphosphate <=> Glycerone phosphate + D-Glyceraldehyde 3-phosphate. Reaction R01068 (SSIL_3397), as in step 7 of module M00003.
Step 5: Glycerone phosphate <=> D-Glyceraldehyde 3-phosphate. Reaction R01015 (SSIL_0775), as in step 6 of module M00003.
Step 6: D-Glyceraldehyde 3-phosphate <=> 3-Phospho-D-glyceroyl phosphate. Reaction R01061 (SSIL_0773, SSIL_1201), as in step 5 of module M00003. Alternatively: Reaction R01063 (SSIL_1201), as in step 5 of module M00003.
Step 7: 3-Phospho-D-glyceroyl phosphate <=> 3-Phospho-D-glycerate. Reaction R01512 (pgk), as in step 4 of module M00003.
Step 8: 3-Phospho-D-glycerate <=> 2-Phospho-D-glycerate. Reaction R01518 (SSIL_2457, SSIL_0776), as in step 3 of module M00003.
Step 9: 2-Phospho-D-glycerate <=> Phosphoenolpyruvate. Reaction R00658 (SSIL_0777), as in step 2 of module M00003.
Step 10: Phosphoenolpyruvate => Pyruvate. Reaction R00200. No gene is listed for this step.

Further reactions
  beta-D-Glucose => beta-D-Glucose 6-phosphate. ATP + beta-D-Glucose <=> ADP + beta-D-Glucose 6-phosphate (R01600, EC 2.7.1.2). Catalysed by glucokinase: SSIL_0517.
  Acetyl-CoA => Acetate. ATP + Acetate + CoA <=> ADP + Acetyl-CoA + Orthophosphate (R00229, EC 6.2.1.13). Catalysed by acetate---CoA ligase (ADP-forming): SSIL_1754.
  Acetate => Acetyl-CoA. ATP + Acetate + CoA <=> AMP + Diphosphate + Acetyl-CoA (R00235, EC 6.2.1.1). Catalysed by acetyl-CoA synthetase: SSIL_1146, SSIL_1164.
  Acetaldehyde <=> Acetate. Acetaldehyde + NAD+ + H2O <=> Acetate + NADH + H+ (R00710, EC 1.2.1.3). Catalysed by aldehyde dehydrogenase (NAD+): SSIL_1761, SSIL_1880, SSIL_2519, SSIL_3201.
  Acetaldehyde <=> Acetate. Acetaldehyde + NADP+ + H2O <=> Acetate + NADPH + H+ (R00711, EC 1.2.1.-). Catalysed by aldehyde dehydrogenase: SSIL_0174, SSIL_3517.
  Ethanol <=> Acetaldehyde. Ethanol + NAD+ <=> Acetaldehyde + NADH + H+ (R00754, EC 1.1.1.1). Catalysed by S-(hydroxymethyl)glutathione dehydrogenase / alcohol dehydrogenase: SSIL_0160, SSIL_2269, SSIL_2808; alcohol dehydrogenase, propanol-preferring: SSIL_0546.

Compounds on the reference map, across all species
Pyruvate; Acetyl-CoA; D-Glucose; Acetate; Oxaloacetate; Thiamin diphosphate; Phosphoenolpyruvate; Acetaldehyde; D-Fructose 6-phosphate; D-Glucose 1-phosphate; Glycerone phosphate; D-Glyceraldehyde 3-phosphate; (S)-Lactate; 3-Phospho-D-glycerate; beta-D-Glucose; 3-Phospho-D-glyceroyl phosphate; alpha-D-Glucose; D-Fructose 1,6-bisphosphate; Ethanol; 2-Phospho-D-glycerate; alpha-D-Glucose 6-phosphate; 2,3-Bisphospho-D-glycerate; beta-D-Glucose 6-phosphate; Salicin; 2-(alpha-Hydroxyethyl)thiamine diphosphate; Arbutin; Arbutin 6-phosphate; Salicin 6-phosphate; Enzyme N6-(lipoyl)lysine; Enzyme N6-(dihydrolipoyl)lysine; [Dihydrolipoyllysine-residue acetyltransferase] S-acetyldihydrolipoyllysine

Modules complete in this genome
  Gluconeogenesis, oxaloacetate => fructose-6P (M00003)
  Pyruvate oxidation, pyruvate => acetyl-CoA (M00307)

Related pathways
  Citrate cycle (TCA cycle); Pentose phosphate pathway; Starch and sucrose metabolism; Pyruvate metabolism; Propanoate metabolism; Carbon fixation by Calvin cycle
